Lipid A biosynthesis in Larkinella insperata LMG22510

Genome GCF_026248825.1 (Bacteroidota); 9 of 9 orthologous groups present.

- LpxA, Acyl-[acyl carrier protein]--UDP-N-acetylglucosamine O-acyltransferase (COG1043; EC 2.3.1.129): OQ371_RS16830 (WP_265989344.1, 264 aa), OQ371_RS25555 (WP_265991316.1, 217 aa)
- LpxC, UDP-3-O-acyl-N-acetylglucosamine deacetylase (COG0774; EC 3.5.1.108): OQ371_RS16835 (WP_265989345.1, 464 aa)
- LpxD, UDP-3-O-[3-hydroxymyristoyl] glucosamine N-acyltransferase (COG1044; EC 2.3.1.191): OQ371_RS16840 (WP_265989346.1, 343 aa)
- LpxB, Lipid A disaccharide synthetase (COG0763; EC 2.4.1.182): OQ371_RS24625 (WP_265991110.1, 370 aa)
- LpxK, Tetraacyldisaccharide-1-P 4'-kinase (Lipid A 4'-kinase) (COG1663; EC 2.7.1.130): OQ371_RS17480 (WP_265989469.1, 364 aa)
- KdsA, 3-deoxy-D-manno-octulosonic acid (KDO) 8-phosphate synthase (COG2877; EC 2.5.1.55): OQ371_RS04575 (WP_265992603.1, 269 aa)
- KdsB, CMP-2-keto-3-deoxyoctulosonic acid synthetase (COG1212; EC 2.7.7.38): OQ371_RS17375 (WP_265989450.1, 254 aa)
- KdtA, 3-deoxy-D-manno-octulosonic-acid transferase (COG1519; EC 2.4.99.12;EC 2.4.99.13): OQ371_RS14125 (WP_265988645.1, 417 aa)
- LpxP, Palmitoleoyl-ACP: Kdo2-lipid-IV acyltransferase (COG1560; EC 2.3.1.242): OQ371_RS12065 (WP_265994020.1, 377 aa), OQ371_RS23200 (WP_265990717.1, 291 aa)
